# Various types of N-glycan biosynthesis - Prionailurus bengalensis (leopard cat)
KEGG pathway pbg00513
Organism: Prionailurus bengalensis (leopard cat) (Eukaryotes > Animals > Mammals > Carnivora)
Projected from a reference pathway through KEGG orthologs, so not all of it need apply to this organism.
Class: Metabolism > Glycan biosynthesis and metabolism

## Reactions
* (Glc)3 (GlcNAc)2 (Man)9 (PP-Dol)1 + Protein asparagine => Dolichyl diphosphate + (Glc)3 (GlcNAc)2 (Man)9 (Asn)1. Protein asparagine + G00008 <=> Dolichyl diphosphate + G00009 (R05976, EC 2.4.99.18). Catalysed by dolichyl-diphosphooligosaccharide---protein glycosyltransferase subunit 4: OST4 (122497352); dolichyl-diphosphooligosaccharide---protein glycosyltransferase: STT3A (122483116), STT3B (122492081); dolichyl-diphosphooligosaccharide---protein glycosyltransferase subunit 1 (ribophorin I): RPN1 (122487586); dolichyl-diphosphooligosaccharide---protein glycosyltransferase subunit 2 (ribophorin II): RPN2 (122496300); dolichyl-diphosphooligosaccharide---protein glycosyltransferase subunit DAD1/OST2: DAD1 (122468864); dolichyl-diphosphooligosaccharide---protein glycosyltransferase subunit DDOST/WBP1: DDOST (122480040); dolichyl-diphosphooligosaccharide---protein glycosyltransferase subunit MAGT1/TUSC3: TUSC3 (122471535), MAGT1 (122477907); oligosaccharyltransferase complex subunit OSTC: 122476078, OSTC (122477648); transmembrane protein 258: TMEM258 (122483868); dolichyl-diphosphooligosaccharide--protein glycosyltransferase subunit KCP2: KRTCAP2 (122476372).
* (GlcNAc)2 (Man)9 (Asn)1 => (GlcNAc)2 (Man)8 (Asn)1. H2O + G00011 <=> D-Mannose + G10694 (R06722, EC 3.2.1.209). Catalysed by endoplasmic reticulum Man9GlcNAc2 1,2-alpha-mannosidase: 122474766, 122475133.
* (GlcNAc)2 (Man)8 (Asn)1 => (GlcNAc)2 (Man)5 (Asn)1. G10694 + 3 H2O <=> G00012 + 3 D-Mannose (R12479, EC 3.2.1.113). Catalysed by mannosyl-oligosaccharide alpha-1,2-mannosidase: MAN1C1 (122480097), MAN1A2 (122481011), MAN1A1 (122489929).
* (GlcNAc)2 (Man)5 (Asn)1 => (GlcNAc)3 (Man)5 (Asn)1. UDP-N-acetyl-D-glucosamine + G00012 <=> UDP + G00013 (R05983, EC 2.4.1.101). Catalysed by alpha-1,3-mannosyl-glycoprotein beta-1,2-N-acetylglucosaminyltransferase: MGAT1 (122485703).
* (GlcNAc)3 (Man)5 (Asn)1 => (GlcNAc)3 (Man)3 (Asn)1. G00013 + 2 H2O <=> G00014 + 2 alpha-D-Mannose (R05984, EC 3.2.1.114). Catalysed by alpha-mannosidase II: MAN2A2 (122467536), MAN2A1 (122491884).
* (GlcNAc)3 (Man)3 (Asn)1 => (GlcNAc)4 (Man)3 (Asn)1. UDP-N-acetyl-D-glucosamine + G00014 <=> UDP + G00015 (R05985, EC 2.4.1.143). Catalysed by alpha-1,6-mannosyl-glycoprotein beta-1,2-N-acetylglucosaminyltransferase: MGAT2 (122469057).
* (GlcNAc)4 (Man)3 (Asn)1 => Core fucose. GDP-L-fucose + G00015 <=> GDP + Core fucose (R05988, EC 2.4.1.68). Catalysed by glycoprotein 6-alpha-L-fucosyltransferase: FUT8 (122469227).
* Core fucose => (Gal)2 (GlcNAc)4 (LFuc)1 (Man)3 (Asn)1. 2 UDP-D-galactose + Core fucose <=> 2 UDP + G00017 (R05989, EC 2.4.1.38). Catalysed by beta-1,4-galactosyltransferase 1: B4GALT1 (122475074); beta-1,4-galactosyltransferase 2: B4GALT2 (122480394); beta-1,4-galactosyltransferase 3: B4GALT3 (122476526).
* (GlcNAc)3 (Man)3 (Asn)1 => (GlcNAc)3 (LFuc)1 (Man)3 (Asn)1. GDP-L-fucose + G00014 <=> GDP + G10770 (R09319, EC 2.4.1.68). Catalysed by glycoprotein 6-alpha-L-fucosyltransferase: FUT8.
* (Gal)1 (GlcNAc)3 (LFuc)1 (Man)3 (Asn)1 => (Gal)1 (GlcNAc)2 (LFuc)1 (Man)3 (Asn)1. G13057 + H2O <=> N-Acetyl-D-glucosamine + G13058 (R09323, EC 3.2.1.52). Catalysed by hexosaminidase: HEXD (122485983).
* UDP-N-acetyl-D-glucosamine + N-Acetyl-D-glucosaminyldiphosphodolichol <=> UDP + N,N'-Chitobiosyldiphosphodolichol (R05970, EC 2.4.1.141). Catalysed by beta-1,4-N-acetylglucosaminyltransferase: ALG13 (122477611); beta-1,4-N-acetylglucosaminyltransferase: ALG14 (122480806).
* GDP-D-mannose + N,N'-Chitobiosyldiphosphodolichol <=> GDP + G00003 (R05972, EC 2.4.1.142). Catalysed by beta-1,4-mannosyltransferase: ALG1 (122471700).
* GDP-D-mannose + G00003 <=> GDP + G00004 (R05973, EC 2.4.1.132). Catalysed by alpha-1,3/alpha-1,6-mannosyltransferase: ALG2 (122475346).
* UDP-N-acetyl-D-glucosamine + G00015 <=> UDP + G00020 (R05987, EC 2.4.1.145). Catalysed by alpha-1,3-mannosylglycoprotein beta-1,4-N-acetylglucosaminyltransferase A/B: MGAT4D (122476085), MGAT4B (122485950), MGAT4A (122496742).
* G00005 + GDP-D-mannose <=> G10526 + GDP (R06127, EC 2.4.1.131). Catalysed by alpha-1,2-mannosyltransferase: ALG11 (122481880).
* G10526 + GDP-D-mannose <=> G00006 + GDP (R06128, EC 2.4.1.131). Catalysed by alpha-1,2-mannosyltransferase: ALG11.
* GDP-D-mannose + G00004 <=> GDP + G00005 (R06238, EC 2.4.1.257). Catalysed by alpha-1,3/alpha-1,6-mannosyltransferase: ALG2.
* Dolichyl phosphate D-mannose + G00006 <=> Dolichyl phosphate + G10595 (R06258, EC 2.4.1.258). Catalysed by alpha-1,3-mannosyltransferase: ALG3 (122491666).
* Dolichyl phosphate D-mannose + G10596 <=> Dolichyl phosphate + G10597 (R06260, EC 2.4.1.260). Catalysed by alpha-1,6-mannosyltransferase: ALG12 (122472969).
* Dolichyl phosphate D-mannose + G10597 <=> Dolichyl phosphate + G00007 (R06261, EC 2.4.1.261). Catalysed by alpha-1,2-mannosyltransferase: ALG9 (122482944).

## Interactions and regulation (reference wiring, genes placed by orthology)
* 122474766 [MAN1B]/122475133 [MAN1B] is linked to MAN1C1/MAN1A2/MAN1A1 (relation type not given).
* MAN1C1/MAN1A2/MAN1A1 is linked to MGAT1 (relation type not given).
* MGAT1 is linked to MAN2A2/MAN2A1 (relation type not given).
* MAN2A2/MAN2A1 is linked to MGAT2 (relation type not given).

## Other genes on the map
* ST3GAL3 (122480388): CMP-N-acetylneuraminate-beta-1,4-galactoside alpha-2,3-sialyltransferase isoform X1 [K00781; EC 2.4.3.6]
* B4GALNT3 (122473889): beta-1,4-N-acetylgalactosaminyltransferase 3 [K09656; EC 2.4.1.244]
* B4GALNT4 (122484185): N-acetyl-beta-glucosaminyl-glycoprotein 4-beta-N-acetylgalactosaminyltransferase 1 isoform X1 [K09657; EC 2.4.1.244]
* CHST8 (122494133): carbohydrate 4-sulfotransferase 8 [K09672; EC 2.8.2.-]
* CHST9 (122470664): carbohydrate 4-sulfotransferase 9 [K09673; EC 2.8.2.-]
* HEXA (122467575): beta-hexosaminidase subunit alpha isoform X1 [K12373; EC 3.2.1.52]
* HEXB (122489840): beta-hexosaminidase subunit beta [K12373; EC 3.2.1.52]
* MGAT4C (122472359): alpha-1,3-mannosyl-glycoprotein 4-beta-N-acetylglucosaminyltransferase C [K13748; EC 2.4.1.201, 2.4.1.145]

## Modules complete in this genome
* N-glycosylation by oligosaccharyltransferase (M00072)
